# Chromatin organisation > post-translational histone modification > histone phosphorylation > protein kinase (Haspin)

Organism: Marchantia polymorpha
Source: MapMan bin assignment (MapMan store resource 538)

Genes assigned to this bin (1):
- mapoly0101s0065

Identifier: 12.3.3.3
Parent bin: Chromatin organisation > post-translational histone modification > histone phosphorylation
